Organism: Arabidopsis lyrata. PlantSEED functional roles with their genes and reactions; genes were assigned by protein similarity to curated Arabidopsis enzymes.

Hexokinase (EC 2.7.1.1)
  genes: 479523, 474175, 913598, 899892
  ATP + beta-D-Glucose <=> ADP + H+ + beta-D-Glucose 6-phosphate
  ATP + MANNOSE <=> ADP + H+ + D-mannose-6-phosphate
  ATP + alpha-D-Galactose <=> ADP + H+ + D-Galactose 1-phosphate
  ATP + alpha-D-Glucose <=> ADP + H+ + alpha-D-Glucose 6-phosphate
  ATP + beta-D-Fructose <=> ADP + H+ + beta-D-Fructose 6-phosphate
Mannose-6-phosphate isomerase (EC 5.3.1.8)
  genes: 876737, 477494
  D-mannose-6-phosphate <=> beta-D-Fructose 6-phosphate

PlantSEED subsystem: D-mannitol and D-mannose degradation.
Class: Carbohydrates
MetaCyc pathways covered: D-mannose degradation; mannitol degradation II